Cytoskeleton organisation > plastid movement > accessory motility factor (KAC)
Zostera marina, MapMan bin assignment (PLAZA 5.0)

Identifier: 20.5.2
Parent bin: Cytoskeleton organisation > plastid movement

Genes assigned to this bin (1):
- Zosma01g07230
